One subsystem of AGORA2 Exiguobacterium aurantiacum DSM 6208, a genome-scale metabolic model of Exiguobacterium aurantiacum DSM 6208, version 2.01: 6 reactions and 6 genes.

- N2-Acetyl-L-aminoadipyl-delta-phosphate + NADPH => N2-Acetyl-L-aminoadipate semialdehyde + NADP+ + phosphate in the cytosol. Lysine biosynthesis AAA pathway 2/AcetylCoA to Lysine, encoded by g.241173.CDS.2507. MetaNetX MNXR22677.
- H2O + N6-Acetyl-LL-2,6-diaminoheptanedioate <=> LL-2,6-Diaminoheptanedioate + Acetate in the cytosol. N-acetyl-L,L-diaminopimelate deacetylase (EC 3.5.1.47), encoded by g.241173.CDS.2612. MetaNetX MNXR6536.
- LL-2,6-Diaminoheptanedioate <=> meso-2,6-Diaminoheptanedioate in the cytosol. diaminopimelate epimerase (EC 5.1.1.7), encoded by g.241173.CDS.2643. MetaNetX MNXR1432.
- meso-2,6-Diaminoheptanedioate + H+ => CO2 + L-lysine in the cytosol. diaminopimelate decarboxylase (EC 4.1.1.20), encoded by g.241173.CDS.2242. MetaNetX MNXR1430.
- H+ + L-lysine => 1,5-Diaminopentane + CO2 in the cytosol. lysine decarboxylase (EC 4.1.1.18), encoded by g.241173.CDS.702 or g.241173.CDS.2767. MetaNetX MNXR3346.
- L-2-Amino-6-oxopimelate => H2O + H+ + 2,3,4,5-Tetrahydrodipicolinate in the cytosol. L-2-Amino-6-oxopimelate conversion to 2,3,4,5-Tetrahydrodipicolinate (spontaneous), no gene assigned. MetaNetX MNXR15641.

Subsystem: Lysine metabolism